sphingolipid biosynthesis (plants) in Scytosiphon promiscuus
Subsystem of 16bestgem Scytosiphon promiscuus MALE, a genome-scale metabolic model of Scytosiphon promiscuus. It holds 5 reactions and 10 genes.

- a (C18)-phytoceramide + dioxygen + 2 a ferrocytochrome b5 + 2 H+ => an (8E)-4-hydroxysphing-8-enine ceramide + 2 a ferricytochrome b5 + 2 H2O in the cytosol. ceramide II desaturase, encoded by S_promiscuus_M_contig30_9779_1.
- palmitoyl-CoA + L-serine + H+ => 3-dehydrosphinganine + CO2 + CoA in the cytosol. Palmitoyl-CoA:L-serine C-palmitoyltransferase (decarboxylating), encoded by (S_promiscuus_M_contig10_1128_1) or (S_promiscuus_M_contig56_15700_1).
- 3-dehydrosphinganine + NADPH + H+ => sphinganine + NADP+ in the cytosol. Sphinganine:NADP+ 3-oxidoreductase, encoded by (S_promiscuus_M_contig2_5013_1) or (S_promiscuus_M_contig21_6177_1).
- an acyl-CoA + sphinganine => a dihydroceramide + CoA + H+ in the cytosol. RXN-7792, encoded by (S_promiscuus_M_contig24_7085_1) or (S_promiscuus_M_contig14_3082_1).
- sphinganine + ATP => H+ + sphinganine 1-phosphate + ADP in the cytosol. ATP:sphinganine 1-phosphotransferase, encoded by (S_promiscuus_M_contig13_2577_1) or (S_promiscuus_M_contig20_5879_1) or (S_promiscuus_M_contig20_5879_1 and S_promiscuus_M_contig5_14846_1).

Genes: S_promiscuus_M_contig2_5013_1, S_promiscuus_M_contig21_6177_1, S_promiscuus_M_contig24_7085_1, S_promiscuus_M_contig14_3082_1, S_promiscuus_M_contig30_9779_1, S_promiscuus_M_contig10_1128_1, S_promiscuus_M_contig56_15700_1, S_promiscuus_M_contig13_2577_1, S_promiscuus_M_contig20_5879_1, S_promiscuus_M_contig5_14846_1